Purine metabolism in Actinomycetospora chiangmaiensis DSM 45062
Subsystem of EMBL GEMs Actinomycetospora chiangmaiensis DSM 45062, a genome-scale metabolic model of Actinomycetospora chiangmaiensis DSM 45062. It holds 3 reactions and 2 genes.
The model file names no subsystems; reactions are grouped by the subsystem or pathway that their identifiers have in BiGG, VMH, KEGG or MetaCyc, so a group may be only a fragment of its pathway.

1. Deoxyguanosine kinase, EC 2.7.1.113, 2.7.1.145, 2.7.1.74
   ATP + Deoxyguanosine => ADP + DGMP + H+  (cytosol)

2. Gnnuc, EC 3.2.2.8
   Guanosine + H2O => Guanine + D-Ribose  (cytosol)
   Genes: WP_018334981.1

3. Nucleoside diphosphate kinase  ATPIDP, EC 2.7.4.6
   ATP + IDP => ADP + ITP  (cytosol)
   Genes: WP_018335416.1